Organism: Rodentibacter rarus. Proteins placed by automatic annotation (unreviewed entries).

Member: thymidylate synthase (EC 2.1.1.45). Genes: thyA (BKK50_00500, A0A1V3IT12)
  dUMP + (6R)-5,10-methylene-5,6,7,8-tetrahydrofolate = 7,8-dihydrofolate + dTMP [RHEA:12104]

Pathway: dTTP biosynthesis (pyrimidine metabolism) in Rodentibacter rarus.
